EMBL GEMs Mycoplasma anatis 1340: genome-scale metabolic model of Mycoplasma anatis 1340
Built automatically with CarveMe from the RefSeq genome (Machado et al. 2018, PMID 30192979).

The model has 609 reactions, 520 metabolites and 130 genes. Metabolites by compartment: cytosol 361, extracellular space 98, periplasm 61.
The model file names no subsystems; reactions are grouped by the subsystem or pathway that their identifiers have in BiGG, VMH, KEGG or MetaCyc, so a group may be only a fragment of its pathway.

Subsystems (reactions, genes):
- Exchange and demand reactions: 97, 0
- Glycerophospholipid metabolism: 81, 8
- Transport: 52, 21
- Nucleotide Salvage Pathway: 43, 18
- Alternate Carbon Metabolism: 42, 19
- Transport, Inner Membrane: 42, 9
- Transport, extracellular: 31, 5
- Cofactor and Prosthetic Group Biosynthesis: 31, 12
- Glycolysis / Gluconeogenesis: 18, 17
- Cell Envelope Biosynthesis: 12, 1
- Tyrosine, Tryptophan, and Phenylalanine Metabolism: 11, 0
- Transport, Outer Membrane Porin: 10, 0
- Folate Metabolism: 9, 4
- Reactions with no subsystem: 7, 2
- Pentose phosphate pathway: 7, 6
- Carbohydrates and related molecules: 6, 3
- Membrane Lipid Metabolism: 5, 1
- Murein Recycling: 4, 2
- Glycine and Serine Metabolism: 4, 2
- Cysteine Metabolism: 4, 2
- Purine and Pyrimidine Biosynthesis: 4, 2
- Oxidative Phosphorylation: 4, 3
- Methionine Metabolism: 4, 3
- Fatty acid synthesis: 4, 0
- Transport, Outer Membrane: 3, 0
- Arginine and proline metabolism: 3, 2
- Pyruvate metabolism: 3, 4
- Alanine and Aspartate Metabolism: 3, 2
- Butanoate metabolism: 3, 1
- Pyrimidine metabolism: 3, 2
- Sterol Biosynthesis: 3, 0
- Citric Acid Cycle: 2, 0
- Nucleotides and nucleic acids: 2, 1
- Nucleotide Metabolism: 2, 1
- TCA cycle: 2, 1
- Sulfur metabolism: 2, 0
- Aromatic Compound degradation: 2, 0
- Alternate Carbon and Nitrogen source, Amines and Polyamines Metabolism: 2, 0
- Glycerolipid metabolism: 2, 2
- Fatty Acid Metabolism: 2, 0
- Glyoxylate and dicarboxylate metabolism: 2, 1
- Starch and sucrose metabolism: 2, 2
- Inorganic Ion Transport and Metabolism: 2, 0
- Biomass and maintenance functions: 2, 3
- Gluconeogenesis: 2, 0
- Glycogen and sucrose metabolism: 2, 0
- Glycine, serine, alanine, and threonine metabolism: 2, 1
- Starch metabolism: 1, 1
- Phenylalanine, tyrosine and tryptophan biosynthesis: 1, 0
- Threonine and Lysine Metabolism: 1, 0
- Other function: 1, 0
- Transport, ABC system: 1, 0
- Purine metabolism: 1, 1
- Tetrahydrobiopterin: 1, 1
- Fructose and mannose metabolism: 1, 1
- Phosphate and sulfur: 1, 0
- Membrane bioenergetics: 1, 0
- Glycolysis: 1, 0
- Glycine, serine and threonine metabolism: 1, 0
- One carbon pool by folate: 1, 0
- Putative Transporters: 1, 0
- Glycogen Metabolism: 1, 1
- Polyprenyl Metabolism: 1, 0
- NAD Metabolism: 1, 1
- Homogentisate Pathway: 1, 0
- Amino Acid Metabolism: 1, 0
- Anaplerotic Reactions: 1, 1
- Respiration: 1, 0
- Histidine metabolism: 1, 1
- Alanine, aspartate and glutamate metabolism: 1, 1
- Cofactor and Prosthetic Group Metabolism: 1, 2

Biomass reaction Biomass reaction: 0.000215957 10-Formyltetrahydrofolate + 0.497466 L-Alanine + 0.000215957 S-Adenosyl-L-methionine + 0.286451 L-Arginine + 0.233442 L-Asparagine + 0.233442 L-Aspartate + 52.4155 ATP + 0.00504062 Calcium + 0.00504062 Chloride + 0.000557809 Coenzyme A + 9.68419e-05 Co2+ + 0.129292 CTP + 0.000686609 Cu2+ + 0.0886878 L-Cysteine + 0.0253397 DATP + 0.0261638 DCTP + 0.0261638 DGTP + 0.0253397 DTTP + 0.000215957 Flavin adenine dinucleotide oxidized + 0.00650293 Fe2+ + 0.00756142 Fe3+ + 0.254849 L-Glutamine + 0.254849 L-Glutamate + 0.59329 Glycine + 0.208303 GTP + 47.0666 H2O + 0.0917461 L-Histidine + 0.281354 L-Isoleucine + 0.189029 Potassium + 0.436303 L-Leucine + 0.332324 L-Lysine + 0.148832 L-Methionine + 0.00840103 Magnesium + 0.000215957 5,10-Methylenetetrahydrofolate + 0.000669178 Mn2+ + 9.68419e-05 Menaquinol 8 + 0.00177318 Nicotinamide adenine dinucleotide + 0.000432883 Nicotinamide adenine dinucleotide phosphate + 0.179414 L-Phenylalanine + 0.214074 L-Proline + 0.000215957 Pyridoxal 5'-phosphate + 0.000215957 Riboflavin + 0.208977 L-Serine + 0.004201 Sulfate + 0.000215957 5,6,7,8-Tetrahydrofolate + 0.000215957 Thiamine diphosphate + 0.245675 L-Threonine + 0.0550478 L-Tryptophan + 0.133541 L-Tyrosine + 0.0968419 Undecaprenyl-diphospho-N-acetylmuramoyl-(N-acetylglucosamine)-L-ala-D-glu-meso-2,6-diaminopimeloyl-D-ala-D-ala + 0.139553 UTP + 0.409798 L-Valine + 0.000330231 Zinc => 52.2462 ADP + 52.2462 H+ + 52.242 Phosphate + 0.749462 Diphosphate